Organism: Rugosimonospora africana. Proteins placed by automatic annotation (unreviewed entries).

Member: pyrroloquinoline-quinone synthase (EC 1.3.3.11). Genes: pqqC (Raf01_41490, A0A8J3QTT8)
  6-(2-amino-2-carboxyethyl)-7,8-dioxo-1,2,3,4,7,8-hexahydroquinoline-2,4-dicarboxylate + 3 O2 = pyrroloquinoline quinone + 2 H2O2 + 2 H2O + H(+) [RHEA:10692]
Member: PqqA peptide cyclase (EC 1.21.98.4). Genes: pqqE (Raf01_41500, A0A8J3QSC4)
  [PQQ precursor protein] + S-adenosyl-L-methionine = E-Y cross-linked-[PQQ precursor protein] + 5'-deoxyadenosine + L-methionine + H(+) [RHEA:56836]
Other members. Genes: pqqB (Raf01_41510, A0A8J3QSH1)

Pathway: pyrroloquinoline quinone biosynthesis (cofactor biosynthesis) in Rugosimonospora africana.
